Organism: Pectobacterium fontis. Proteins placed by automatic annotation (unreviewed entries).

Sub-pathway: D-alanine from L-alanine
Step 1 of 1: alanine racemase (EC 5.1.1.1). Genes: alr (OI69_13520, A0A7V8IIJ0)
  L-alanine = D-alanine [RHEA:20249]

Pathway: D-alanine biosynthesis (amino-acid biosynthesis) in Pectobacterium fontis.
